Starch and sucrose metabolism in Fusobacterium nucleatum 13 3C
Subsystem of AGORA2 Fusobacterium nucleatum 13 3C, a genome-scale metabolic model of Fusobacterium nucleatum 13 3C, version 2.01. It holds 10 reactions and 3 genes.

1. glycogen synthase (ADPGlc), EC 2.4.1.21
   ADP alpha-D-glucoside(2-) → ADP + Glycogen + H+  (cytosol)
   Genes: HMPREF2085_RS07955

2. glycogen phosphorylase
   Glycogen + phosphate → D-Glucose 1-phosphate  (cytosol)
   Genes: HMPREF2085_RS07935

3. Maltodextrin phosphorylase (maltopentaose), EC 2.4.1.1
   maltopentaose + phosphate ⇌ D-Glucose 1-phosphate + Maltotetraose  (cytosol)
   Genes: HMPREF2085_RS07935

4. Maltodextrin phosphorylase (maltohexaose), EC 2.4.1.1
   Maltohexaose + phosphate ⇌ D-Glucose 1-phosphate + maltopentaose  (cytosol)
   Genes: HMPREF2085_RS07935

5. Amylomaltase (maltopentaose), EC 2.4.1.25
   Maltose + maltopentaose → D-glucose + Maltohexaose  (cytosol)
   Genes: HMPREF2085_RS07930

6. Maltose phosphorylase, EC 2.4.1.8
   Maltose + phosphate ⇌ beta D-Glucose 1-phosphate + D-glucose  (cytosol)
   Genes: HMPREF2085_RS07935

7. Amylomaltase (maltohexaose), EC 2.4.1.25
   Maltose + Maltohexaose → D-glucose + maltoheptaose  (cytosol)
   Genes: HMPREF2085_RS07930

8. Amylomaltase (maltotetraose), EC 2.4.1.25
   Maltose + Maltotetraose → D-glucose + maltopentaose  (cytosol)
   Genes: HMPREF2085_RS07930

9. maltodextrin phosphorylase
   Maltotetraose + phosphate → D-Glucose 1-phosphate + maltotriose  (cytosol)
   Genes: HMPREF2085_RS07935

10. Amylomaltase (maltotriose), EC 2.4.1.25
   Maltose + maltotriose → D-glucose + Maltotetraose  (cytosol)
   Genes: HMPREF2085_RS07930

Genes: HMPREF2085_RS07930, HMPREF2085_RS07935, HMPREF2085_RS07955